Glycerophospholipid metabolism in Desulfallas thermosapovorans DSM 6562

Class: Membrane lipid metabolism. Proteins placed by automatic annotation (unreviewed entries).

Member: glycerol-3-phosphate dehydrogenase [NAD(P)(+)] (EC 1.1.1.94); glycerol-3-phosphate dehydrogenase (NAD(+)) (EC 1.1.1.8). Genes: gpsA (LX24_01516, A0A5S4ZRK8)
  sn-glycerol 3-phosphate + NAD(+) = dihydroxyacetone phosphate + NADH + H(+) [RHEA:11092]
  sn-glycerol 3-phosphate + NADP(+) = dihydroxyacetone phosphate + NADPH + H(+) [RHEA:11096]
